Organism: Tenacibaculum holothuriorum. Proteins placed by automatic annotation (unreviewed entries).

Other members. Genes: WH52_04900 (A0A1Y2PH12)

Pathway: L-ascorbate biosynthesis (cofactor biosynthesis) in Tenacibaculum holothuriorum.
